Organism: Mytilus coruscus. Proteins placed by automatic annotation (unreviewed entries).

Sub-pathway: acetoacetyl-CoA from succinyl-CoA
Step 1 of 1: 3-oxoacid CoA-transferase (EC 2.8.3.5). Genes: MCOR_20530 (A0A6J8BLU7)
  a 3-oxo acid + succinyl-CoA = a 3-oxoacyl-CoA + succinate [RHEA:24564]

Pathway: succinyl-CoA degradation (ketone metabolism) in Mytilus coruscus.
